AGORA2 Lachnospiraceae nov ERR171274: Histidine metabolism
Organism: Lachnospiraceae nov ERR171274
5 reactions and 17 genes.
Reactions are grouped by the subsystem they have in other AGORA2 strains.

1. Histidase (HISD), EC 4.3.1.3
   L-histidine -> Ammonium + Urocanate  (cytoplasm)
   Genes: ERR171274.contigs.RAST.CDS.1078 or ERR171274.contigs.RAST.CDS.3935 or ERR171274.contigs.RAST.CDS.4526 or ERR171274.contigs.RAST.CDS.3936 or ERR171274.contigs.RAST.CDS.1077 or ERR171274.contigs.RAST.CDS.514 or ERR171274.contigs.RAST.CDS.1082 or ERR171274.contigs.RAST.CDS.129
   MetaNetX MNXR83116

2. Urocanase (URCN), EC 4.2.1.49
   H2O + Urocanate -> 4-Imidazolone-5-propanoate  (cytoplasm)
   Genes: ERR171274.contigs.RAST.CDS.2988 or ERR171274.contigs.RAST.CDS.511 or ERR171274.contigs.RAST.CDS.4535
   KEGG R02914; MetaNetX MNXR105150

3. Imidazolonepropionase (IZPN), EC 3.5.2.7
   4-Imidazolone-5-propanoate + H2O -> N-Formimidoyl-L-glutamate + H+  (cytoplasm)
   Genes: ERR171274.contigs.RAST.CDS.510 or ERR171274.contigs.RAST.CDS.4534
   Rhea 23663; KEGG R02288; MetaNetX MNXR100896

4. histidinol-phosphatase (HISTP), EC 3.1.3.15
   H2O + L-Histidinol phosphate -> L-Histidinol + phosphate  (cytoplasm)
   Genes: ERR171274.contigs.RAST.CDS.3820
   MetaNetX MNXR2969

5. iad[c] amidohydrolase (INHINDH), EC 3.5.1.4
   H2O + Indole-3-acetamide -> indole-3-acetate + Ammonium  (cytoplasm)
   Genes: ERR171274.contigs.RAST.CDS.950 or ERR171274.contigs.RAST.CDS.486 or ERR171274.contigs.RAST.CDS.4590
   MetaNetX MNXR81679

Genes: ERR171274.contigs.RAST.CDS.1078, ERR171274.contigs.RAST.CDS.3935, ERR171274.contigs.RAST.CDS.4526, ERR171274.contigs.RAST.CDS.3936, ERR171274.contigs.RAST.CDS.1077, ERR171274.contigs.RAST.CDS.514, ERR171274.contigs.RAST.CDS.1082, ERR171274.contigs.RAST.CDS.129, ERR171274.contigs.RAST.CDS.3820, ERR171274.contigs.RAST.CDS.950, ERR171274.contigs.RAST.CDS.486, ERR171274.contigs.RAST.CDS.4590, ERR171274.contigs.RAST.CDS.510, ERR171274.contigs.RAST.CDS.4534, ERR171274.contigs.RAST.CDS.2988, ERR171274.contigs.RAST.CDS.511, ERR171274.contigs.RAST.CDS.4535